Organism: Eremomyces bilateralis CBS 781.70. Proteins placed by automatic annotation (unreviewed entries).

Sub-pathway: (S)-malate from isocitrate
Step 2 of 2: malate synthase (EC 2.3.3.9). Genes: P152DRAFT_476713 (A0A6G1FTZ9)
  glyoxylate + acetyl-CoA + H2O = (S)-malate + CoA + H(+) [RHEA:18181]

Pathway: glyoxylate cycle (carbohydrate metabolism) in Eremomyces bilateralis CBS 781.70.
